Organism: Eremothecium gossypii ATCC 10895. Proteins placed by automatic annotation (unreviewed entries).

Sub-pathway: dimethylallyl diphosphate from isopentenyl diphosphate
Step 1 of 1: isopentenyl-diphosphate Delta-isomerase (EC 5.3.3.2). Genes: AGOS_ADL268C (Q75B45)
  isopentenyl diphosphate = dimethylallyl diphosphate [RHEA:23284]

Pathway: dimethylallyl diphosphate biosynthesis (isoprenoid biosynthesis) in Eremothecium gossypii ATCC 10895.
